3-deoxy-D-manno-octulosonate biosynthesis in Brenneria salicis ATCC 15712 = DSM 30166

Class: Carbohydrate biosynthesis. Proteins placed by automatic annotation (unreviewed entries).

Sub-pathway: 3-deoxy-D-manno-octulosonate from D-ribulose 5-phosphate
Step 2 of 3: 3-deoxy-8-phosphooctulonate synthase (EC 2.5.1.55). Genes: kdsA (DES54_10430, A0A366I8C0)
  D-arabinose 5-phosphate + phosphoenolpyruvate + H2O = 3-deoxy-alpha-D-manno-2-octulosonate-8-phosphate + phosphate [RHEA:14053]
Step 3 of 3: 3-deoxy-manno-octulosonate-8-phosphatase (EC 3.1.3.45). Genes: DES54_105100 (A0A366I884)
  3-deoxy-alpha-D-manno-2-octulosonate-8-phosphate + H2O = 3-deoxy-alpha-D-manno-oct-2-ulosonate + phosphate [RHEA:11500]
